L-glutamate degradation IX (via 4-aminobutanoate)

Organism: Dioscorea rotundata
Source: DrotundataCyc enzyme list, placed on PMN pathways by enzyme name (computationally predicted pathway/genome database)

Identifier: PWY0-1305
Synonyms: glutamate dependent acid resistance; L-glutamate degradation IX (via 4-aminobutyrate)
Pathway class: Acid Resistance; L-glutamate Degradation
Evidence in the reference record: experimental

Reaction steps:
1. L-glutamate + H+ => 4-aminobutanoate + CO2 (EC 4.1.1.15; GLUTDECARBOX-RXN)
   enzyme: glutamate decarboxylase A, encoded by DRNTG_34425, DRNTG_17504, DRNTG_17505, DRNTG_17508, DRNTG_17512

Genes (5): DRNTG_34425, DRNTG_17504, DRNTG_17505, DRNTG_17508, DRNTG_17512
